C21-steroid hormone metabolism in Lophotis ruficrista

Class: Lipid metabolism. Proteins placed by automatic annotation (unreviewed entries).

Member: cholesterol monooxygenase (side-chain-cleaving) (EC 1.14.15.6). Genes: Cyp11a1_1 (LOPRUF_R15266, A0A7K8JPH4), Cyp11a1_0 (LOPRUF_R07544, A0A7K8JV03)
  6 reduced [adrenodoxin] + cholesterol + 3 O2 + 6 H(+) = 4-methylpentanal + pregnenolone + 6 oxidized [adrenodoxin] + 4 H2O [RHEA:35739]
